Sulfur metabolism in Actinia tenebrosa

Class: Energy metabolism. Proteins placed by automatic annotation (unreviewed entries).

Other members. Genes: LOC116291921 (A0A6P8HGP3), LOC116305065 (A0A6P8IUN4)
